Selenocysteinyl-tRNA(Sec) biosynthesis in Oceanimonas doudoroffii

Class: Aminoacyl-tRNA biosynthesis. Proteins placed by automatic annotation (unreviewed entries).

Sub-pathway: L-seryl-tRNA(Sec) from L-serine and tRNA(Sec)
Step 1 of 1: serine--tRNA ligase (EC 6.1.1.11). Genes: serS (B6S08_06160, A0A233RI65)
  tRNA(Ser) + L-serine + ATP = L-seryl-tRNA(Ser) + AMP + diphosphate + H(+) [RHEA:12292]
  tRNA(Sec) + L-serine + ATP = L-seryl-tRNA(Sec) + AMP + diphosphate + H(+) [RHEA:42580]
